Organism: Pan troglodytes

Ligands in cell-cell communication lists:
CEACAM1: listed by ConnectomeDB2025; inferred from the human pair; PMID 15905509

Receptor: CEACAM5